Osmoregulated periplasmic glucan (OPG) biosynthesis in Pseudomonas laurylsulfatiphila

Class: Glycan metabolism. Proteins placed by automatic annotation (unreviewed entries).

Other members. Genes: opgH (CD175_26510, A0A2S6FE74), opgG (CD175_26515, A0A2S6FEV7), mdoD (CD175_23680, A0A2S6FGR9)
